Pyruvate oxidation in Methylovorus glucosotrophus SIP3-4

Genome GCF_000023745.1 (Betaproteobacteria); 2 of 10 orthologous groups present.

- AceF, Pyruvate/2-oxoglutarate dehydrogenase complex, dihydrolipoamide acyltransferase (E2) component (COG0508; EC 2.3.1.12): MSIP34_RS03355 (WP_015829517.1, 592 aa), MSIP34_RS03360 (WP_015829518.1, 441 aa)
  N(6)-[(R)-dihydrolipoyl]-L-lysyl-[protein] + acetyl-CoA = N(6)-[(R)-S(8)-acetyldihydrolipoyl]-L-lysyl-[protein] + CoA
- AceE, Pyruvate dehydrogenase complex, dehydrogenase (E1) component (COG2609; EC 1.2.4.1): MSIP34_RS03365 (WP_015829519.1, 884 aa)
  N(6)-[(R)-lipoyl]-L-lysyl-[protein] + pyruvate + H(+) = N(6)-[(R)-S(8)-acetyldihydrolipoyl]-L-lysyl-[protein] + CO2
Not found in this genome: AcoB (COG0022), PorA (COG0674), PorB (COG1013), PorG (COG1014), AcoA (COG1071), PorD (COG1144), PflD (COG1882), PDC1 (COG3961)
